Organism: Marmota marmota marmota. Proteins placed by automatic annotation (unreviewed entries).

Sub-pathway: isocitrate from oxaloacetate
Step 1 of 2: citrate synthase (unknown stereospecificity) (EC 2.3.3.16); citrate (Si)-synthase (EC 2.3.3.1). Genes: CS (A0A8C6ETS3)
  oxaloacetate + acetyl-CoA + H2O = citrate + CoA + H(+) [RHEA:16845]
Step 2 of 2: aconitate hydratase (EC 4.2.1.3). Genes: ACO2 (A0A8C5YSP2), ENSMMMG00000007831.1 (A0A8C6EQT1)
  citrate = D-threo-isocitrate [RHEA:10336]

Sub-pathway: succinyl-CoA from 2-oxoglutarate (dehydrogenase route)
Step 1 of 1: dihydrolipoyllysine-residue succinyltransferase (EC 2.3.1.61). Genes: DLST (A0A8C5ZY35)
  N(6)-[(R)-dihydrolipoyl]-L-lysyl-[protein] + succinyl-CoA = N(6)-[(R)-S(8)-succinyldihydrolipoyl]-L-lysyl-[protein] + CoA [RHEA:15213]

Sub-pathway: succinate from succinyl-CoA (ligase route)
Step 1 of 1: succinate--CoA ligase (ADP-forming) (EC 6.2.1.5). Genes: SUCLA2 (A0A8C6A8W0)
  succinate + ATP + CoA = succinyl-CoA + ADP + phosphate [RHEA:17661]
Step 1 of 1: succinate--CoA ligase (GDP-forming) (EC 6.2.1.4). Genes: SUCLG2 (A0A8C5YVW5)
  GTP + succinate + CoA = succinyl-CoA + GDP + phosphate [RHEA:22120]

Sub-pathway: fumarate from succinate (eukaryal route)
Step 1 of 1: succinate dehydrogenase (EC 1.3.5.1). Genes: SDHA (A0A8C5ZNR4)
  a quinone + succinate = fumarate + a quinol [RHEA:40523]
  (R)-malate + a quinone = enol-oxaloacetate + a quinol [RHEA:79827]
  (S)-malate + a quinone = enol-oxaloacetate + a quinol [RHEA:79831]
  a ubiquinone + succinate = a ubiquinol + fumarate [RHEA:13713]
Step 1 of 1: succinate dehydrogenase (EC 1.3.5.1). Genes: SDHB (A0A8C6A5A0)
  a quinone + succinate = fumarate + a quinol [RHEA:40523]
  (S)-malate + a quinone = enol-oxaloacetate + a quinol [RHEA:79831]
  (R)-malate + a quinone = enol-oxaloacetate + a quinol [RHEA:79827]

Sub-pathway: (S)-malate from fumarate
Step 1 of 1: fumarate hydratase (EC 4.2.1.2). Genes: FH (A0A8C6ADV6)
  (S)-malate = fumarate + H2O [RHEA:12460]

Pathway: tricarboxylic acid cycle (carbohydrate metabolism) in Marmota marmota marmota.
